MapMan bin: Carbohydrate metabolism > gluconeogenesis > pyruvate orthophosphate dikinase activity
Species: Chlamydomonas reinhardtii
Database: MapMan bin assignment (PLAZA 5.0)
Identifier: 3.10.2
Parent bin: Carbohydrate metabolism > gluconeogenesis
Child terms with annotated genes: Carbohydrate metabolism > gluconeogenesis > pyruvate orthophosphate dikinase activity > pyruvate orthophosphate dikinase (2); Carbohydrate metabolism > gluconeogenesis > pyruvate orthophosphate dikinase activity > regulatory pyruvate orthophosphate dikinase kinase (1)

Carbohydrate metabolism > gluconeogenesis > pyruvate orthophosphate dikinase activity > pyruvate orthophosphate dikinase (2):
- CHLRE_10g424750v5 (uncharacterized protein)
- CHLRE_17g734548v5 (uncharacterized protein)

Carbohydrate metabolism > gluconeogenesis > pyruvate orthophosphate dikinase activity > regulatory pyruvate orthophosphate dikinase kinase (1):
- CHLRE_12g514600v5 (uncharacterized protein)
